Organism: Parablautia intestinalis. Proteins placed by automatic annotation (unreviewed entries).

Sub-pathway: CoA from (R)-pantothenate
Step 1 of 5: pantothenate kinase (EC 2.7.1.33). Genes: coaX (D7V94_05135, A0A3A9AMU6)
  (R)-pantothenate + ATP = (R)-4'-phosphopantothenate + ADP + H(+) [RHEA:16373]
Step 3 of 5: phosphopantothenoylcysteine decarboxylase (EC 4.1.1.36); phosphopantothenate--cysteine ligase (CTP) (EC 6.3.2.5). Genes: coaBC (D7V94_05130, A0A3A9B0F2)
  N-[(R)-4-phosphopantothenoyl]-L-cysteine + H(+) = (R)-4'-phosphopantetheine + CO2 [RHEA:16793]
  (R)-4'-phosphopantothenate + L-cysteine + CTP = N-[(R)-4-phosphopantothenoyl]-L-cysteine + CMP + diphosphate + H(+) [RHEA:19397]
Step 4 of 5: pantetheine-phosphate adenylyltransferase (EC 2.7.7.3). Genes: coaD (D7V94_05625, A0A3A9AZ51)
  (R)-4'-phosphopantetheine + ATP + H(+) = 3'-dephospho-CoA + diphosphate [RHEA:19801]
Step 5 of 5: dephospho-CoA kinase (EC 2.7.1.24). Genes: coaE (D7V94_06175, A0A3A9ANL5)
  3'-dephospho-CoA + ATP = ADP + CoA + H(+) [RHEA:18245]

Pathway: coenzyme A biosynthesis (cofactor biosynthesis) in Parablautia intestinalis.
